Organism: Gossypium hirsutum
Source: MapMan bin assignment (PLAZA 5.0)

Genes assigned to this bin (3):
- Gohir.A09G175000
- Gohir.D09G170128
- Gohir.D09G170071

MapMan bin: Cellular respiration > oxidative phosphorylation > cytochrome c oxidase complex > accessory assembly components > component SURF1
Identifier: 2.4.5.2.8
Parent bin: Cellular respiration > oxidative phosphorylation > cytochrome c oxidase complex > accessory assembly components
